# Chloroalkane and chloroalkene degradation - Paenibacillus lutimineralis
KEGG pathway plut00625
Organism: Paenibacillus lutimineralis (Prokaryotes > Bacteria > Bacilli > Paenibacillus)
The steps and any description are KEGG's general ones. This genome's genes are matched to them by orthology.
Class: Metabolism > Xenobiotics biodegradation and metabolism

Reactions:
  Chloroacetaldehyde => Chloroacetic acid. Chloroacetaldehyde + NAD+ + H2O <=> Chloroacetic acid + NADH + H+ (R05286, EC 1.2.1.3). Catalysed by aldehyde dehydrogenase (NAD+): EI981_02340.
  Chloroacetic acid => Glycolate. Chloroacetic acid + H2O <=> Glycolate + Hydrochloric acid (R05287, EC 3.8.1.2). Catalysed by 2-haloacid dehalogenase: EI981_16280, EI981_18380.
  trans-3-Chloro-2-propene-1-ol => trans-3-Chloroallyl aldehyde. trans-3-Chloro-2-propene-1-ol + NAD+ <=> trans-3-Chloroallyl aldehyde + NADH + H+ (R05233, EC 1.1.1.1). Catalysed by acetaldehyde dehydrogenase / alcohol dehydrogenase: EI981_09650.
  trans-3-Chloroallyl aldehyde => trans-3-Chloroacrylic acid. trans-3-Chloroallyl aldehyde + H2O <=> trans-3-Chloroacrylic acid + 2 H+ (R05237, EC 1.2.1.3). Catalysed by aldehyde dehydrogenase (NAD+): EI981_02340.
  cis-3-Chloro-2-propene-1-ol => cis-3-Chloroallyl aldehyde. cis-3-Chloro-2-propene-1-ol + NAD+ <=> cis-3-Chloroallyl aldehyde + NADH + H+ (R05234, EC 1.1.1.1). Catalysed by acetaldehyde dehydrogenase / alcohol dehydrogenase: EI981_09650.
  cis-3-Chloroallyl aldehyde => cis-3-Chloroacrylic acid. cis-3-Chloroallyl aldehyde + H2O <=> cis-3-Chloroacrylic acid + 2 H+ (R05238, EC 1.2.1.3). Catalysed by aldehyde dehydrogenase (NAD+): EI981_02340.
